AMP biosynthesis via de novo pathway in Klebsiella pneumoniae subsp. pneumoniae HS11286

Class: Purine metabolism. Proteins placed by automatic annotation (unreviewed entries).

Sub-pathway: AMP from IMP
Step 1 of 2: adenylosuccinate synthase (EC 6.3.4.4). Genes: purA (KPHS_04230, A0A0H3GLD4)
  IMP + L-aspartate + GTP = N(6)-(1,2-dicarboxyethyl)-AMP + GDP + phosphate + 2 H(+) [RHEA:15753]
Step 2 of 2: adenylosuccinate lyase (EC 4.3.2.2). Genes: KPHS_20160 (A0A0H3GVM8)
  (2S)-2-[5-amino-1-(5-phospho-beta-D-ribosyl)imidazole-4-carboxamido]succinate = 5-amino-1-(5-phospho-beta-D-ribosyl)imidazole-4-carboxamide + fumarate [RHEA:23920]
  N(6)-(1,2-dicarboxyethyl)-AMP = fumarate + AMP [RHEA:16853]
